# Eucgr.A02436 targets

Organism: Eucalyptus grandis
Source: PlantRegMap
Method: promoter scan with the factor's binding motif, no further support

Genes with the motif in their promoter (517):
Eucgr.A00030, Eucgr.A00039, Eucgr.A00125, Eucgr.A00133, Eucgr.A00216, Eucgr.A00346, Eucgr.A00392, Eucgr.A00494, Eucgr.A00580, Eucgr.A00677, Eucgr.A00786, Eucgr.A00787, Eucgr.A00888, Eucgr.A00932, Eucgr.A00936, Eucgr.A00937, Eucgr.A00940, Eucgr.A00942, Eucgr.A00945, Eucgr.A00947, Eucgr.A00957, Eucgr.A00994, Eucgr.A01161, Eucgr.A01163, Eucgr.A01200,
Eucgr.A01262, Eucgr.A01366, Eucgr.A01398, Eucgr.A01567, Eucgr.A01676, Eucgr.A01680, Eucgr.A01769, Eucgr.A01831, Eucgr.A01914, Eucgr.A01937, Eucgr.A02028, Eucgr.A02168, Eucgr.A02190, Eucgr.A02227, Eucgr.A02368, Eucgr.A02381, Eucgr.A02428, Eucgr.A02453, Eucgr.A02602, Eucgr.A02721, Eucgr.A02730, Eucgr.A02839, Eucgr.A02850, Eucgr.A02852, Eucgr.A02854,
Eucgr.B00175, Eucgr.B00224, Eucgr.B00227, Eucgr.B00382, Eucgr.B00472, Eucgr.B00488, Eucgr.B00559, Eucgr.B00741, Eucgr.B00995, Eucgr.B00996, Eucgr.B01156, Eucgr.B01204, Eucgr.B01537, Eucgr.B01774, Eucgr.B01915, Eucgr.B01968, Eucgr.B02004, Eucgr.B02139, Eucgr.B02411, Eucgr.B02569, Eucgr.B02754, Eucgr.B02868, Eucgr.B03004, Eucgr.B03044, Eucgr.B03124,
Eucgr.B03191, Eucgr.B03225, Eucgr.B03318, Eucgr.B03481, Eucgr.B03511, Eucgr.B03540, Eucgr.B03542, Eucgr.B03567, Eucgr.B03631, Eucgr.B03636, Eucgr.B03840, Eucgr.B03858, Eucgr.B03873, Eucgr.B03891, Eucgr.B03958, Eucgr.B04021, Eucgr.C00360, Eucgr.C00374, Eucgr.C00550, Eucgr.C00592, Eucgr.C00663, Eucgr.C00683, Eucgr.C00808, Eucgr.C00813, Eucgr.C01025,
Eucgr.C01057, Eucgr.C01079, Eucgr.C01144, Eucgr.C01181, Eucgr.C01208, Eucgr.C01333, Eucgr.C01402, Eucgr.C01488, Eucgr.C01517, Eucgr.C01522, Eucgr.C01607, Eucgr.C01792, Eucgr.C01845, Eucgr.C01990, Eucgr.C01991, Eucgr.C02098, Eucgr.C02142, Eucgr.C02143, Eucgr.C02259, Eucgr.C02315, Eucgr.C02322, Eucgr.C02880, Eucgr.C02900, Eucgr.C02997, Eucgr.C03055,
Eucgr.C03157, Eucgr.C03371, Eucgr.C03388, Eucgr.C03563, Eucgr.C03612, Eucgr.C03890, Eucgr.C03977, Eucgr.C04097, Eucgr.C04124, Eucgr.C04173, Eucgr.C04182, Eucgr.C04187, Eucgr.C04334, Eucgr.D00037, Eucgr.D00163, Eucgr.D00304, Eucgr.D00352, Eucgr.D00512, Eucgr.D00603, Eucgr.D00722, Eucgr.D00802, Eucgr.D00877, Eucgr.D01034, Eucgr.D01084, Eucgr.D01244,
Eucgr.D01316, Eucgr.D01378, Eucgr.D01392, Eucgr.D01500, Eucgr.D01507, Eucgr.D01624, Eucgr.D01626, Eucgr.D01641, Eucgr.D01643, Eucgr.D01646, Eucgr.D01749, Eucgr.D01831, Eucgr.D01832, Eucgr.D02249, Eucgr.D02314, Eucgr.D02359, Eucgr.D02443, Eucgr.E00045, Eucgr.E00152, Eucgr.E00217, Eucgr.E00353, Eucgr.E00557, Eucgr.E00650, Eucgr.E00718, Eucgr.E00761,
Eucgr.E00804, Eucgr.E00938, Eucgr.E01245, Eucgr.E01322, Eucgr.E01337, Eucgr.E01419, Eucgr.E01423, Eucgr.E01432, Eucgr.E01436, Eucgr.E01640, Eucgr.E01901, Eucgr.E01907, Eucgr.E02029, Eucgr.E02079, Eucgr.E02387, Eucgr.E02476, Eucgr.E02507, Eucgr.E02528, Eucgr.E02872, Eucgr.E03044, Eucgr.E03076, Eucgr.E03224, Eucgr.E03248, Eucgr.E03366, Eucgr.E03426,
Eucgr.E03530, Eucgr.E03576, Eucgr.E03582, Eucgr.E03859, Eucgr.E03898, Eucgr.E03984, Eucgr.E04003, Eucgr.E04006, Eucgr.E04032, Eucgr.E04033, Eucgr.E04034, Eucgr.E04036, Eucgr.E04038, Eucgr.E04204, Eucgr.E04312, Eucgr.E04365, Eucgr.F00104, Eucgr.F00125, Eucgr.F00303, Eucgr.F00622, Eucgr.F00629, Eucgr.F00630, Eucgr.F00631, Eucgr.F00971, Eucgr.F01091,
Eucgr.F01189, Eucgr.F01333, Eucgr.F01343, Eucgr.F01361, Eucgr.F01575, Eucgr.F01583, Eucgr.F01754, Eucgr.F01991, Eucgr.F02026, Eucgr.F02058, Eucgr.F02172, Eucgr.F02203, Eucgr.F02345, Eucgr.F02383, Eucgr.F02627, Eucgr.F02723, Eucgr.F02797, Eucgr.F03004, Eucgr.F03155, Eucgr.F03423, Eucgr.F03445, Eucgr.F03461, Eucgr.F03462, Eucgr.F03535, Eucgr.F03597,
Eucgr.F03672, Eucgr.F03696, Eucgr.F03744, Eucgr.F03811, Eucgr.F03820, Eucgr.F03823, Eucgr.F03960, Eucgr.F03979, Eucgr.F03985, Eucgr.F04024, Eucgr.F04033, Eucgr.F04055, Eucgr.F04254, Eucgr.F04328, Eucgr.F04412, Eucgr.F04464, Eucgr.G00086, Eucgr.G00531, Eucgr.G00635, Eucgr.G00647, Eucgr.G00871, Eucgr.G01054, Eucgr.G01159, Eucgr.G01189, Eucgr.G01343,
Eucgr.G01420, Eucgr.G01428, Eucgr.G01430, Eucgr.G01432, Eucgr.G01453, Eucgr.G01556, Eucgr.G01725, Eucgr.G01804, Eucgr.G01859, Eucgr.G02094, Eucgr.G02158, Eucgr.G02291, Eucgr.G02426, Eucgr.G02453, Eucgr.G02471, Eucgr.G02473, Eucgr.G02505, Eucgr.G02659, Eucgr.G02812, Eucgr.G02864, Eucgr.G02872, Eucgr.G02904, Eucgr.G03083, Eucgr.G03145, Eucgr.G03246,
Eucgr.H00054, Eucgr.H00085, Eucgr.H00123, Eucgr.H00153, Eucgr.H00183, Eucgr.H00374, Eucgr.H00418, Eucgr.H00427, Eucgr.H00455, Eucgr.H00474, Eucgr.H00479, Eucgr.H00511, Eucgr.H00518, Eucgr.H00563, Eucgr.H00749, Eucgr.H00875, Eucgr.H00939, Eucgr.H00971, Eucgr.H01072, Eucgr.H01133, Eucgr.H01151, Eucgr.H01405, Eucgr.H01473, Eucgr.H01868, Eucgr.H01869,
Eucgr.H02106, Eucgr.H02227, Eucgr.H02311, Eucgr.H02370, Eucgr.H02387, Eucgr.H02438, Eucgr.H02471, Eucgr.H02489, Eucgr.H02503, Eucgr.H02504, Eucgr.H02505, Eucgr.H02531, Eucgr.H02552, Eucgr.H02571, Eucgr.H02644, Eucgr.H02792, Eucgr.H02801, Eucgr.H03158, Eucgr.H03361, Eucgr.H03411, Eucgr.H03877, Eucgr.H04070, Eucgr.H04081, Eucgr.H04088, Eucgr.H04119,
Eucgr.H04132, Eucgr.H04159, Eucgr.H04258, Eucgr.H04265, Eucgr.H04366, Eucgr.H04372, Eucgr.H04475, Eucgr.H04643, Eucgr.H04644, Eucgr.H04681, Eucgr.H05089, Eucgr.I00146, Eucgr.I00156, Eucgr.I00189, Eucgr.I00217, Eucgr.I00230, Eucgr.I00350, Eucgr.I00420, Eucgr.I00541, Eucgr.I00588, Eucgr.I00712, Eucgr.I00740, Eucgr.I00821, Eucgr.I00875, Eucgr.I01122,
Eucgr.I01129, Eucgr.I01153, Eucgr.I01284, Eucgr.I01294, Eucgr.I01619, Eucgr.I01732, Eucgr.I01757, Eucgr.I01775, Eucgr.I01837, Eucgr.I01979, Eucgr.I01980, Eucgr.I02080, Eucgr.I02145, Eucgr.I02170, Eucgr.I02206, Eucgr.I02239, Eucgr.I02260, Eucgr.I02302, Eucgr.I02366, Eucgr.I02404, Eucgr.I02450, Eucgr.I02464, Eucgr.I02556, Eucgr.I02593, Eucgr.I02658,
Eucgr.I02697, Eucgr.J00114, Eucgr.J00164, Eucgr.J00186, Eucgr.J00208, Eucgr.J00537, Eucgr.J00576, Eucgr.J00601, Eucgr.J00653, Eucgr.J00754, Eucgr.J00798, Eucgr.J00841, Eucgr.J00842, Eucgr.J00855, Eucgr.J00930, Eucgr.J00936, Eucgr.J01080, Eucgr.J01089, Eucgr.J01103, Eucgr.J01167, Eucgr.J01172, Eucgr.J01191, Eucgr.J01426, Eucgr.J01427, Eucgr.J01469,
Eucgr.J01880, Eucgr.J01913, Eucgr.J02073, Eucgr.J02083, Eucgr.J02104, Eucgr.J02302, Eucgr.J02381, Eucgr.J02413, Eucgr.J02453, Eucgr.J02455, Eucgr.J02756, Eucgr.J02760, Eucgr.J02762, Eucgr.J02782, Eucgr.J02793, Eucgr.K00047, Eucgr.K00106, Eucgr.K00109, Eucgr.K00329, Eucgr.K00454, Eucgr.K00564, Eucgr.K00578, Eucgr.K00669, Eucgr.K00700, Eucgr.K00730,
Eucgr.K00757, Eucgr.K00771, Eucgr.K00799, Eucgr.K00871, Eucgr.K00928, Eucgr.K00941, Eucgr.K01064, Eucgr.K01311, Eucgr.K01331, Eucgr.K01342, Eucgr.K01359, Eucgr.K01496, Eucgr.K01541, Eucgr.K01677, Eucgr.K01705, Eucgr.K01711, Eucgr.K01954, Eucgr.K01956, Eucgr.K01961, Eucgr.K02368, Eucgr.K02704, Eucgr.K02762, Eucgr.K02860, Eucgr.K02885, Eucgr.K02917,
Eucgr.K03029, Eucgr.K03135, Eucgr.K03172, Eucgr.K03254, Eucgr.K03255, Eucgr.K03338, Eucgr.L00009, Eucgr.L00010, Eucgr.L00085, Eucgr.L00156, Eucgr.L00341, Eucgr.L00354, Eucgr.L00445, Eucgr.L00739, Eucgr.L00786, Eucgr.L00789, Eucgr.L00839, Eucgr.L00881, Eucgr.L01017, Eucgr.L01018, Eucgr.L01068, Eucgr.L01103, Eucgr.L01210, Eucgr.L01236, Eucgr.L01249,
Eucgr.L01283, Eucgr.L01376, Eucgr.L01403, Eucgr.L01779, Eucgr.L01970, Eucgr.L01971, Eucgr.L02337, Eucgr.L02340, Eucgr.L02355, Eucgr.L02392, Eucgr.L02449, Eucgr.L02563, Eucgr.L02766, Eucgr.L02929, Eucgr.L02991, Eucgr.L03125, Eucgr.L03582
